A KEGG organism pathway
Organism: Yersinia pestis CO92 (biovar Orientalis) (Prokaryotes > Bacteria > Enterobacteria > Yersinia)
The steps and any description are KEGG's general ones. This genome's genes are matched to them by orthology.

[Reaction sequence 1]
Step 1: Phosphatidate => CDP-diacylglycerol. CTP + Phosphatidate <=> Diphosphate + CDP-diacylglycerol (R01799, EC 2.7.7.41). Catalysed by phosphatidate cytidylyltransferase: cds (YPO1050), ynbB (YPO2816).
Step 2: CDP-diacylglycerol => Phosphatidylserine. CDP-diacylglycerol + L-Serine <=> CMP + Phosphatidylserine (R01800, EC 2.7.8.8). Catalysed by CDP-diacylglycerol---serine O-phosphatidyltransferase: pss (YPO3273).
Step 3: Phosphatidylserine => Phosphatidylethanolamine. Phosphatidylserine <=> Phosphatidylethanolamine + CO2 (R02055, EC 4.1.1.65). Catalysed by phosphatidylserine decarboxylase: psd (YPO0364).

[Further reactions]
  1,2-Diacyl-sn-glycerol => Phosphatidate. ATP + 1,2-Diacyl-sn-glycerol <=> ADP + Phosphatidate (R02240, EC 2.7.1.107). Catalysed by diacylglycerol kinase (ATP): b4042 (YPO0313).
  Phosphatidylcholine => 1-Acyl-sn-glycero-3-phosphocholine. Phosphatidylcholine + H2O <=> 1-Acyl-sn-glycero-3-phosphocholine + Fatty acid (R01315, EC 3.1.1.4). Catalysed by phospholipase A1/A2: pldA (YPO3834).
  Phosphatidylcholine => 2-Acyl-sn-glycero-3-phosphocholine. Phosphatidylcholine + H2O <=> 2-Acyl-sn-glycero-3-phosphocholine + Fatty acid (R01316, EC 3.1.1.32). Catalysed by phospholipase A1/A2: pldA.
  sn-Glycero-3-phosphocholine => sn-Glycerol 3-phosphate + Choline. sn-Glycero-3-phosphocholine + H2O <=> Choline + sn-Glycerol 3-phosphate (R01030, EC 3.1.4.46). Catalysed by glycerophosphoryl diester phosphodiesterase: ugpQ (YPO3792), glpQ (YPO3827).
  sn-Glycerol 3-phosphate <=> Glycerone phosphate. sn-Glycerol 3-phosphate + NAD+ <=> Glycerone phosphate + NADH + H+ (R00842, EC 1.1.1.94). Catalysed by glycerol-3-phosphate dehydrogenase (NAD(P)+): gpsA (YPO0068).
  1-Acyl-sn-glycerol 3-phosphate => Phosphatidate. Phosphatidate + CoA <=> 1-Acyl-sn-glycerol 3-phosphate + Acyl-CoA (R02241, EC 2.3.1.51). Catalysed by 1-acyl-sn-glycerol-3-phosphate acyltransferase: parF (YPO0672).
  sn-Glycerol 3-phosphate <=> Glycerone phosphate. sn-Glycerol 3-phosphate + NADP+ <=> Glycerone phosphate + NADPH + H+ (R00844, EC 1.1.1.94). Catalysed by glycerol-3-phosphate dehydrogenase (NAD(P)+): gpsA.
  sn-Glycerol 3-phosphate <=> Glycerone phosphate. sn-Glycerol 3-phosphate + FAD <=> Glycerone phosphate + FADH2 (R00848, EC 1.1.5.3). Catalysed by glycerol-3-phosphate dehydrogenase: glpA (YPO3826), glpD (YPO3937); glycerol-3-phosphate dehydrogenase subunit B: glpB (YPO3825); glycerol-3-phosphate dehydrogenase subunit C: glpC (YPO3824).
  sn-Glycerol 3-phosphate => 1-Acyl-sn-glycerol 3-phosphate. sn-Glycerol 3-phosphate + Acyl-CoA <=> 1-Acyl-sn-glycerol 3-phosphate + CoA (R00851, EC 2.3.1.15). Catalysed by glycerol-3-phosphate O-acyltransferase: b4041 (YPO0312).
  sn-Glycerol 3-phosphate => 1-Acyl-sn-glycerol 3-phosphate. Acyl phosphate + sn-Glycerol 3-phosphate <=> 1-Acyl-sn-glycerol 3-phosphate + Orthophosphate (R12241, EC 2.3.1.275). Catalysed by acyl phosphate:glycerol-3-phosphate acyltransferase: YPO0647.
  Phosphatidylserine => 2-Acyl-sn-glycero-3-phosphoserine. Phosphatidylserine + H2O <=> 2-Acyl-sn-glycero-3-phosphoserine + Fatty acid (R04034, EC 3.1.1.32). Catalysed by phospholipase A1/A2: pldA.
  Phosphatidylethanolamine => 1-Acyl-sn-glycero-3-phosphoethanolamine. Phosphatidylethanolamine + H2O <=> 1-Acyl-sn-glycero-3-phosphoethanolamine + Fatty acid (R02053, EC 3.1.1.4). Catalysed by phospholipase A1/A2: pldA.
  sn-Glycero-3-phosphoethanolamine => Ethanolamine + sn-Glycerol 3-phosphate. sn-Glycero-3-phosphoethanolamine + H2O <=> Ethanolamine + sn-Glycerol 3-phosphate (R01470, EC 3.1.4.46). Catalysed by glycerophosphoryl diester phosphodiesterase: ugpQ, glpQ.
  Phosphatidylethanolamine => 2-Acyl-sn-glycero-3-phosphoethanolamine. Phosphatidylethanolamine + H2O <=> 2-Acyl-sn-glycero-3-phosphoethanolamine + Fatty acid (R02054, EC 3.1.1.32). Catalysed by phospholipase A1/A2: pldA.
  2-Acyl-sn-glycero-3-phosphoethanolamine => Phosphatidylethanolamine. Acyl-[acyl-carrier protein] + 2-Acyl-sn-glycero-3-phosphoethanolamine <=> Acyl-carrier protein + Phosphatidylethanolamine (R04864, EC 2.3.1.40). Catalysed by acyl-[acyl-carrier-protein]-phospholipid O-acyltransferase / long-chain-fatty-acid--[acyl-carrier-protein] ligase: aas (YPO0793).
  CDP-diacylglycerol => Phosphatidate. CDP-diacylglycerol + H2O <=> CMP + Phosphatidate (R01797, EC 3.6.1.26). Catalysed by CDP-diacylglycerol pyrophosphatase: cdh (YPO3986).
  CDP-diacylglycerol => Phosphatidylglycerophosphate. CDP-diacylglycerol + sn-Glycerol 3-phosphate <=> CMP + Phosphatidylglycerophosphate (R01801, EC 2.7.8.5). Catalysed by CDP-diacylglycerol---glycerol-3-phosphate 3-phosphatidyltransferase: pgsA (YPO1867).
  Phosphatidylglycerophosphate => Phosphatidylglycerol. Phosphatidylglycerophosphate + H2O <=> Phosphatidylglycerol + Orthophosphate (R02029, EC 3.1.3.27). Catalysed by phosphatidylglycerophosphatase A: pgpA (YPO3179); phosphatidylglycerophosphatase B: pgpB (YPO2223); phosphatidylglycerophosphatase C: yfhB (YPO2924).
  Phosphatidylglycerol => Cardiolipin. 2 Phosphatidylglycerol <=> Cardiolipin + Glycerol (R07390, EC 2.7.8.-). Catalysed by cardiolipin synthase A/B: cls (YPO2188).

[Other genes on the map]
  pldB (YPO3830): putative lysophospholipase [K01048; EC 3.1.1.5]

[Compounds on the reference map, across all species]
Acyl-CoA; L-Serine; Acetaldehyde; sn-Glycerol 3-phosphate; Glycerone phosphate; Choline; Phosphatidylcholine; Ethanolamine; CDP-diacylglycerol; CDP-choline; Phosphatidylglycerol; Ethanolamine phosphate; Phosphatidylethanolamine; Phosphatidate; CDP-glycerol; CDP-ethanolamine; Choline phosphate; sn-Glycerol 1-phosphate; 1,2-Diacyl-sn-glycerol; sn-Glycero-3-phosphocholine; 1-Acyl-sn-glycerol 3-phosphate; 1-Phosphatidyl-D-myo-inositol; N-Methylethanolamine phosphate; sn-Glycero-3-phosphoethanolamine; Phosphatidyl-N-methylethanolamine; Acetylcholine; Phosphatidylserine; Acylglycerone phosphate; 1-Acylglycerophosphoinositol; L-Serine-phosphoethanolamine; Phosphatidylglycerophosphate; 2-Acyl-sn-glycerol 3-phosphate; 1-Acyl-sn-glycero-3-phosphocholine; 2-Acyl-sn-glycero-3-phosphocholine; Phosphatidyl-N-dimethylethanolamine; 1-Acyl-sn-glycero-3-phosphoethanolamine; 3-(O-Geranylgeranyl)-sn-glycerol 1-phosphate; 2,3-Bis-(O-geranylgeranyl)-sn-glycerol 1-phosphate; 2-Acyl-sn-glycero-3-phosphoethanolamine; 2-Acyl-sn-glycero-3-phosphoserine; Aminoacyl-phosphatidylglycerol; Cardiolipin; Triethanolamine; Diethanolamine; Phosphodimethylethanolamine; CDP-2,3-bis-(O-geranylgeranyl)-sn-glycerol; 1-Acyl-sn-glycero-3-phosphoserine; 1-Acyl-sn-glycero-3-phosphoglycerol; Monolysocardiolipin; Diacylglycerylhomoserine; Diacylglyceryl-N,N,N-trimethylhomoserine; 2,3-Bis-(O-geranylgeranyl)-sn-glycero-1-phospho-L-serine; 2,3-Bis-(O-phytanyl)-sn-glycerol 1-phosphate; Heptaprenylglyceryl phosphate; Heptaprenylglycerol; Diacetylheptaprenylglycerol

The pathway described above: Glycerophospholipid metabolism - Yersinia pestis CO92 (biovar Orientalis)
KEGG pathway ype00564
Class: Metabolism > Lipid metabolism

[Modules complete in this genome]
  Phosphatidylethanolamine (PE) biosynthesis, PA => PS => PE (M00093)

[Related pathways]
  Glycolysis / Gluconeogenesis; Glycine, serine and threonine metabolism; Glycerolipid metabolism; Inositol phosphate metabolism; Ether lipid metabolism; Pyruvate metabolism
